MapMan bin: Vesicle trafficking > ER export trafficking > vesicle tethering > TRAPP-I tethering complex > component TRAPPC5/TRS31
Species: Oryza sativa ssp. indica
Database: MapMan bin assignment (PLAZA 5.0)
Identifier: 22.1.3.1.5
Parent bin: Vesicle trafficking > ER export trafficking > vesicle tethering > TRAPP-I tethering complex

Genes assigned to this bin (1):
- OsR498G0101862900.01
